Organism: Cyclobacterium qasimii. Proteins placed by automatic annotation (unreviewed entries).

Sub-pathway: D-ribose 5-phosphate from beta-D-ribopyranose
Step 2 of 2: ribokinase (EC 2.7.1.15). Genes: rbsK (CQA01_13660, A0A512C9F2)
  D-ribose + ATP = D-ribose 5-phosphate + ADP + H(+) [RHEA:13697]

Pathway: D-ribose degradation (carbohydrate metabolism) in Cyclobacterium qasimii.
